# RNA processing > RNA 3'-end processing > mRNA polyadenylation > Cleavage Stimulatory Factor (CstF) complex > component ESP1

Organism: Amborella trichopoda
Source: MapMan bin assignment (PLAZA 5.0)

Genes assigned to this bin (1):
- ATR1125G052

Identifier: 16.3.1.3.4
Parent bin: RNA processing > RNA 3'-end processing > mRNA polyadenylation > Cleavage Stimulatory Factor (CstF) complex
